One subsystem of Gemmobacter-aquarius (paromita98/RECONSTRUCTION-OF-GENOME-SCALE-METABOLIC-MODEL), a genome-scale metabolic model of Paragemmobacter aquarius: 5 reactions and 1 gene.

1. N-Acetyl-D-glucosamine-6-phosphate amidohydrolase, EC 3.5.1.25, 3.5.1.80
   H2O + N-Acetyl-D-glucosamine 6-phosphate → Acetate + D-Glucosamine phosphate  (cytosol)

2. N-Acetyl-D-galactosamine 6-phosphate amidohydrolase, EC 3.5.1.25, 3.5.1.80
   H2O + N-Acetyl-D-galactosamine 6-phosphate ⇌ Acetate + D-Galactosamine 6-phosphate  (cytosol)

3. rxn11877, EC 5.3.1.-
   H2O + D-Galactosamine 6-phosphate → H+ + NH3 + D-Tagatose 6-phosphate  (cytosol)

4. ATP:D-tagatose-6-phosphate 1-phosphotransferase, EC 2.7.1.11
   ATP + D-Tagatose 6-phosphate → H+ + ADP + D-Tagatose 1,6-biphosphate  (cytosol)

5. D-tagatose 1,6-bisphosphate D-glyceraldehyde-3-phosphate-lyase (glycerone-phosphate-forming), EC 4.1.2.40
   D-Tagatose 1,6-biphosphate ⇌ Glycerone-phosphate + Glyceraldehyde3-phosphate  (cytosol)
   Genes: NZ_CP028918_1_109041_107827

Subsystem: D-galactosamine and N-acetyl-D-galactosamine degradation